Organism: Pseudonaja textilis. Proteins placed by automatic annotation (unreviewed entries).

Member: glycine hydroxymethyltransferase (EC 2.1.2.1). Genes: SHMT1 (A0A670Y482), SHMT2 (A0A670YMN3)
  (6R)-5,10-methylene-5,6,7,8-tetrahydrofolate + glycine + H2O = (6S)-5,6,7,8-tetrahydrofolate + L-serine [RHEA:15481]
Member: methylenetetrahydrofolate reductase (NADPH) (EC 1.5.1.53); methylenetetrahydrofolate reductase [NAD(P)H] (EC 1.5.1.20). Genes: MTHFR (A0A670Z019)
  (6S)-5-methyl-5,6,7,8-tetrahydrofolate + NADP(+) = (6R)-5,10-methylene-5,6,7,8-tetrahydrofolate + NADPH + H(+) [RHEA:19817]
Member: formate--tetrahydrofolate ligase (EC 6.3.4.3). Genes: MTHFD1L (A0A670ZQ98)
  (6S)-5,6,7,8-tetrahydrofolate + formate + ATP = (6R)-10-formyltetrahydrofolate + ADP + phosphate [RHEA:20221]
Member: methylenetetrahydrofolate dehydrogenase (NADP(+)) (EC 1.5.1.5). Genes: MTHFD1L (A0A670ZR50)
  (6R)-5,10-methylene-5,6,7,8-tetrahydrofolate + NADP(+) = (6R)-5,10-methenyltetrahydrofolate + NADPH [RHEA:22812]
Member: methenyltetrahydrofolate cyclohydrolase (EC 3.5.4.9); formate--tetrahydrofolate ligase (EC 6.3.4.3). Genes: MTHFD1 (A0A670ZD07)
  (6R)-5,10-methenyltetrahydrofolate + H2O = (6R)-10-formyltetrahydrofolate + H(+) [RHEA:23700]
  (6S)-5,6,7,8-tetrahydrofolate + formate + ATP = (6R)-10-formyltetrahydrofolate + ADP + phosphate [RHEA:20221]
Other members. Genes: MTHFD1L (A0A670ZQL0)

Pathway: tetrahydrofolate interconversion (one-carbon metabolism) in Pseudonaja textilis.
